A KEGG organism pathway
Organism: Aeoliella fuhlenseeensis SH292
Projected from a reference pathway through KEGG orthologs, so not all of it need apply to this organism.
Only part of this genome's gene assignments is listed here.

Reactions
Itaconate <=> Itaconyl-CoA. ATP + Itaconate + CoA <=> ADP + Orthophosphate + Itaconyl-CoA (R02404, EC 6.2.1.5). Catalysed by succinyl-CoA synthetase alpha subunit: sucD (SH292x_002083); succinyl-CoA synthetase beta subunit: sucC (SH292x_002084).

Name of this pathway: C5-Branched dibasic acid metabolism - Aeoliella fuhlenseeensis SH292
KEGG pathway aek00660
Class: Metabolism > Carbohydrate metabolism
